5-phospho-alpha-D-ribose 1-diphosphate biosynthesis in Gracilibacillus halophilus YIM-C55.5

Class: Metabolic intermediate biosynthesis. Proteins placed by automatic annotation (unreviewed entries).

Sub-pathway: 5-phospho-alpha-D-ribose 1-diphosphate from D-ribose 5-phosphate (route I)
Step 1 of 1: ribose-phosphate diphosphokinase (EC 2.7.6.1). Genes: prs (J416_04451, N4WTG3)
  D-ribose 5-phosphate + ATP = 5-phospho-alpha-D-ribose 1-diphosphate + AMP + H(+) [RHEA:15609]

Not placed at a step:
Member: phosphopentomutase (EC 5.4.2.7). Genes: deoB (J416_12072, N4WP24)
  alpha-D-ribose 1-phosphate = D-ribose 5-phosphate [RHEA:18793]
  2-deoxy-alpha-D-ribose 1-phosphate = 2-deoxy-D-ribose 5-phosphate [RHEA:27658]
